# Thiamine metabolism - Penicillium oxalicum
KEGG pathway pou00730
Organism: Penicillium oxalicum (Eukaryotes > Fungi > Ascomycetes > Eurotiomycetes)
Derived from the reference map by orthology, which does not show that the pathway is active here.
Only part of this genome's gene assignments is listed here.
Class: Metabolism > Metabolism of cofactors and vitamins

[Thiamine biosynthesis, pyridoxal-5P => TMP/thiamine/TPP (module M00898, partly present)]
1) Glycine + NAD+ => ADP-5-ethyl-4-methylthiazole-2-carboxylate. NAD+ + Glycine + [Protein]-L-cysteine <=> ADP-5-ethyl-4-methylthiazole-2-carboxylate + Nicotinamide + [Protein]-dehydroalanine + 3 H2O (R10685, EC 2.4.2.60). Catalysed by cysteine-dependent adenosine diphosphate thiazole synthase: POX_d05776.
2) ADP-5-ethyl-4-methylthiazole-2-carboxylate => 2-(2-Carboxy-4-methylthiazol-5-yl)ethyl phosphate. Reaction R10711.
3) New starting compound: Pyridoxal phosphate => 4-Amino-2-methyl-5-(phosphooxymethyl)pyrimidine. Reaction R10686.
4) 4-Amino-2-methyl-5-(phosphooxymethyl)pyrimidine => 4-Amino-5-hydroxymethyl-2-methylpyrimidine diphosphate. Reaction R04509.
5) 4-Amino-5-hydroxymethyl-2-methylpyrimidine diphosphate + 2-(2-Carboxy-4-methylthiazol-5-yl)ethyl phosphate => Thiamin monophosphate. 4-Amino-5-hydroxymethyl-2-methylpyrimidine diphosphate + 2-(2-Carboxy-4-methylthiazol-5-yl)ethyl phosphate <=> Thiamin monophosphate + Diphosphate + CO2 (R10712, EC 2.5.1.3). Catalysed by thiamine-phosphate diphosphorylase / hydroxyethylthiazole kinase: POX_f08449.
6) Thiamin monophosphate => Thiamine. Thiamin monophosphate + H2O <=> Thiamine + Orthophosphate (R02135, EC 3.1.3.1, 3.1.3.2). Catalysed by alkaline phosphatase: POX_b02677; acid phosphatase: POX_a01289, POX_a01370, POX_c03581, POX_d06028, POX_e06833, POX_f07567, POX_f08406, POX_g09266; low molecular weight phosphotyrosine protein phosphatase: POX_g08783.
7) Thiamine => Thiamin diphosphate. ATP + Thiamine <=> AMP + Thiamin diphosphate (R00619, EC 2.7.6.2). Catalysed by thiamine pyrophosphokinase: POX_a00783.

[Further reactions]
5-(2-Hydroxyethyl)-4-methylthiazole => 4-Methyl-5-(2-phosphooxyethyl)thiazole. ATP + 5-(2-Hydroxyethyl)-4-methylthiazole <=> ADP + 4-Methyl-5-(2-phosphooxyethyl)thiazole (R04448, EC 2.7.1.50). Catalysed by thiamine-phosphate diphosphorylase / hydroxyethylthiazole kinase: POX_f08449.
4-Amino-5-hydroxymethyl-2-methylpyrimidine diphosphate + 4-Methyl-5-(2-phosphooxyethyl)thiazole => Thiamin monophosphate. 4-Amino-5-hydroxymethyl-2-methylpyrimidine diphosphate + 4-Methyl-5-(2-phosphooxyethyl)thiazole <=> Diphosphate + Thiamin monophosphate (R03223, EC 2.5.1.3). Catalysed by thiamine-phosphate diphosphorylase / hydroxyethylthiazole kinase: POX_f08449.
Thiamin diphosphate => Thiamin triphosphate. Thiamin diphosphate + ADP <=> Thiamin triphosphate + AMP (R11319, EC 2.7.4.3). Catalysed by adenylate kinase: POX_e06390.
[Enzyme]-cysteine + L-Cysteine => [Enzyme]-S-sulfanylcysteine. [Enzyme]-cysteine + L-Cysteine <=> [Enzyme]-S-sulfanylcysteine + L-Alanine (R07460, EC 2.8.1.7). Catalysed by cysteine desulfurase: POX_g08569.
